Nitrogen metabolism in Halomonas shengliensis CGMCC 1 6444
Subsystem of EMBL GEMs Halomonas shengliensis CGMCC 1 6444, a genome-scale metabolic model of Halomonas shengliensis CGMCC 1 6444. It holds 11 reactions and 8 genes.
The model file names no subsystems; reactions are grouped by the subsystem or pathway that their identifiers have in BiGG, VMH, KEGG or MetaCyc, so a group may be only a fragment of its pathway.

reaction | equation | compartment | EC | gene rule | PMID
AGMDA: Agmatine deaminase | Agmatine + H2O -> H+ + Ammonium + N-Carbamoylputrescine | cytosol | 3.5.3.12 | WP_089680519.1 | -
CBPAH: N-carbamoylputrescine amidohydrolase | 2 H+ + 2 H2O + N-Carbamoylputrescine -> Bicarbonate + Ammonium + Putrescine | cytosol | - | WP_089680517.1 | -
CYNTAH: Cyanate aminohydrolase | Cyanate + 3 H+ + Bicarbonate -> 2 CO2 + Ammonium | cytosol | 4.2.1.104 | - | -
ALLTN: Allantoinase | Allantoin + H2O -> Allantoate + H+ | cytosol | 3.5.2.5 | WP_089676321.1 | -
GLYCL_2: GLYCL 2 | CO2 + 5,10-Methylenetetrahydrofolate + NADH + Ammonium -> Glycine + NAD+ + 5,6,7,8-Tetrahydrofolate | cytosol | 2.1.2.10 | WP_089677864.1 | -
NODOx: Nitric oxide dioxygenase | NADH + 2 Nitric oxide + 2 O2 -> H+ + NAD+ + 2 Nitrate | cytosol | 1.14.12.17 | WP_089677250.1 | -
NAR_syn: Ferredoxin-nitrate reductase | 2 H+ + Nitrate + 2 Reduced ferredoxin -> H2O + Nitrite + 2 Oxidized ferredoxin | cytosol | 1.7.7.2 | WP_089677941.1 | -
NODOy: Nitric oxide dioxygenase | NADPH + 2 Nitric oxide + 2 O2 -> H+ + NADP+ + 2 Nitrate | cytosol | 1.14.12.17 | WP_089677250.1 | -
NORZpp: Nitric Oxide reductase (cytochrome b) periplasmic | Menaquinol 8 [cytosol] + 2 Nitric oxide [periplasm] -> Menaquinone 8 [cytosol] + H2O [periplasm] + Nitrous oxide [periplasm] | several | - | WP_089677233.1 | -
TYROXDApp: Tyramine:oxygen oxidoreductase(deaminating)(flavin-containing) (periplasm) | H2O + O2 + Tyramine -> 4-Hydroxyphenylacetaldehyde + Hydrogen peroxide + Ammonium | periplasm | 1.4.99.4 | - | -
UGLYCH: Ureidoglycolate hydrolase | 2 H+ + H2O + (-)-Ureidoglycolate -> CO2 + Glyoxylate + 2 Ammonium | cytosol | 3.5.3.19 | WP_089676323.1 | -